mevalonate pathway I

Organism: Zea mays NC350
Source: MaizeGDB_E2P2_NC350 E2P2 pathway table (computationally predicted pathway/genome database)

Identifier: PWY-922
Synonyms: isoprenoid pathway; MVA pathway; isopentenyl diphosphate biosynthesis; dimethylallyl diphosphate biosynthesis
Pathway class: Mevalonate Pathways
Linked pathways: 3-methylbut-3-en-1-yl diphosphate -> geranyl diphosphate biosynthesis; acetyl-CoA -> pyruvate decarboxylation to acetyl CoA; prenyl diphosphate -> trans, trans-farnesyl diphosphate biosynthesis; (2E,6E)-farnesyl diphosphate -> superpathway of ergosterol biosynthesis I
Evidence in the reference record: computational

Summary (from the reference record of this pathway):
General Information: The biosynthesis of 3-methylbut-3-en-1-yl diphosphate (IPP) occurs via two distinct routes: the mevalonate pathway I (MVA pathway, this pathway) and the methylerythritol phosphate pathway I (MEP pathway). In the former, IPP is synthesized from the condensation of three acetyl-CoA molecules; General background: The biosynthesis of isopentenyl pyrophosphate (IPP) occurs via two distinct routes: the mevalonate pathway (MVA pathway, this pathway) and the methylerythritol phosphate pathway I (MEP pathway) [PMID 10584331]. In the former, IPP is synthesized from the condensation of three acetyl-CoA molecules; in contrast the MEP pathway occurs via the condensation of pyruvate and D-glyceraldehyde 3-phosphate. For many years, the MVA pathway was considered to be the sole source of IPP in all living organisms, however, several inconsistencies led to the discovery of the MEP pathway in bacteria and plants. In the latter the MVA pathway is located in the cytosol whilst the MEP pathway is found in plastids [PMID 12735695]. In eukaryotic cells, the mevalonate pathway leads to phytosterol biosynthesis (plants), superpathway of ergosterol biosynthesis I and dolichols via the formation of farnesyl diphosphate (FPP). IPP from this pathway is also used to synthesize cytosolic geranylgeranyl diphosphate (GGPP) which is used (along with FPP) for the prenylation of proteins. In plants, the mevalonate pathway is also a source of isoprene units for the biosynthesis of a variety of terpenoids (cytokinins, brassinosteroids, sesquiterpenes, polyprenoids). However, the MVA pathway appears not to function independently from the MEP pathway but rather interacts through metabolic cross-talk [PMID 12736259]. About the pathway: This pathway described as mevalonat pathway displays the enzymatic steps that lead to mevalonate and the further conversion towards dimethylallyl pyrophosphate (DMPP) one of the crucial intermediates that give rise to several terpenoid and plant hormone pathways. Most of the enzymes characterized in Arabidopsis thaliana from this pathway have been demonstrated to be fully functional, largely through functional complementation of bacterial and yeast mutant strains. The first enzyme of the pathway, i.e. acetoacetyl (AcAc)-CoA thiolase (AACT; EC 2.3.1.9) that catalyzes the condensation of two acetyl-CoA to form acetoacetyl-CoA has not yet been identified in Arabidopsis. The following enzyme hydroxymethylglutaryl-CoA synthase (HMGS) catalyzes the formation of the thermodynamically favourable aldol condensation of one molecule of AcAc-CoA with acetyl-CoA to form one molecule of S-HMG-CoA [PMID 8566777]. The proposal that the conversion from acetyl-CoA to hydroxymethylglutaryl-CoA comprising two enzymatic steps is carried out by a single enzyme [PMID 1685759] [PMID 8123686] was not confirmed as the yeast mutant deficient in acetoacetyl-CoA thiolase could not be functionally complemented. The isolation and characterization of hydroxymethylglutaryl-CoA synthase from Brassica juncea indicates that those conversions are conducted by two independent proteins [PMID 15233626]. The last enzymatic step to form mevalonate is accomplished by hydroxymethylglutaryl-CoA (HMG-CoA) reductase, which are encoded in Arabidopsis by two genes HMG1 and HMG2 from which HMG1 forms two isoforms, HMGR1S and HMGR1L [PMID 10333388]. The enzyme is located within the Endoplasmatic Reticulum (ER) but has also been found within new and so far unidentified vesicular structures in the cytoplasm and within the vacuole of differentiated cotyledon cells [PMID 15618432]. The remaining steps towards DMPP comprise two phosphorylation steps to convert mevalonate to mevalonate-5-diphosphate [PMID 7958957] [PMID 10794536]. Following the ATP-dependent decarboxylation of mevalonate-5-diphosphate to generate isopentenyl-pyrophosphate (IPP) [PMID 10344201] the final enzyme of the pathway, isopentenyl-diphosphate delta-isomerase encoded by two genes (IPP1, IPP2) forms dimethylallyl pyrophosphate (DMPP) [PMID 9484444].

Reaction steps:
1. 2 acetyl-CoA <=> acetoacetyl-CoA + coenzyme A (EC 2.3.1.16, 2.3.1.9; ACETYL-COA-ACETYLTRANSFER-RXN)
   enzyme: acetyl-CoA C-acyltransferase, encoded by Zm00036ab096390, Zm00036ab112250, Zm00036ab127910, Zm00036ab139870, Zm00036ab181090, Zm00036ab227680, Zm00036ab236780, Zm00036ab243310, Zm00036ab265400
2. acetoacetyl-CoA + H2O + acetyl-CoA => H+ + coenzyme A + (S)-3-hydroxy-3-methylglutaryl-CoA (EC 2.3.3.10; HYDROXYMETHYLGLUTARYL-COA-SYNTHASE-RXN)
   enzyme: hydroxymethylglutaryl-CoA synthase, encoded by Zm00036ab001470, Zm00036ab106260, Zm00036ab328700, Zm00036ab415310, Zm00036ab422610
3. 2 H+ + 2 NADPH + (S)-3-hydroxy-3-methylglutaryl-CoA <=> 2 NADP+ + coenzyme A + (R)-mevalonate (EC 1.1.1.34; 1.1.1.34-RXN)
   enzyme: hydroxymethylglutaryl-CoA reductase (NADPH), encoded by Zm00036ab028770, Zm00036ab105100, Zm00036ab147370, Zm00036ab154480, Zm00036ab159730, Zm00036ab189220, Zm00036ab194560, Zm00036ab199820, Zm00036ab205370, Zm00036ab258600, Zm00036ab311700, Zm00036ab326840, Zm00036ab344080, Zm00036ab361850, Zm00036ab454660
4. (R)-mevalonate + ATP <=> H+ + (R)-5-phosphomevalonate + ADP (EC 2.7.1.36; MEVALONATE-KINASE-RXN)
   enzyme: mevalonate kinase, encoded by Zm00036ab065980, Zm00036ab214890, Zm00036ab215090
5. (R)-5-phosphomevalonate + ATP <=> (R)-mevalonate diphosphate + ADP (EC 2.7.4.2; PHOSPHOMEVALONATE-KINASE-RXN)
   enzyme: phosphomevalonate kinase, encoded by Zm00036ab011470, Zm00036ab409350
6. (R)-mevalonate diphosphate + ATP => phosphate + CO2 + 3-methylbut-3-en-1-yl diphosphate + ADP (EC 4.1.1.33; DIPHOSPHOMEVALONTE-DECARBOXYLASE-RXN)
   enzyme: diphosphomevalonate decarboxylase, encoded by Zm00036ab058430, Zm00036ab073720, Zm00036ab264160
7. 3-methylbut-3-en-1-yl diphosphate <=> prenyl diphosphate (EC 5.3.3.2; IPPISOM-RXN)
   enzyme: isopentenyl-diphosphate Delta-isomerase, encoded by Zm00036ab198090, Zm00036ab297120, Zm00036ab297150, Zm00036ab333600, Zm00036ab360180

Genes (42): Zm00036ab096390, Zm00036ab112250, Zm00036ab127910, Zm00036ab139870, Zm00036ab181090, Zm00036ab227680, Zm00036ab236780, Zm00036ab243310, Zm00036ab265400, Zm00036ab001470, Zm00036ab106260, Zm00036ab328700, Zm00036ab415310, Zm00036ab422610, Zm00036ab028770, Zm00036ab105100, Zm00036ab147370, Zm00036ab154480, Zm00036ab159730, Zm00036ab189220, Zm00036ab194560, Zm00036ab199820, Zm00036ab205370, Zm00036ab258600, Zm00036ab311700, Zm00036ab326840, Zm00036ab344080, Zm00036ab361850, Zm00036ab454660, Zm00036ab065980, Zm00036ab214890, Zm00036ab215090, Zm00036ab011470, Zm00036ab409350, Zm00036ab058430, Zm00036ab073720, Zm00036ab264160, Zm00036ab198090, Zm00036ab297120, Zm00036ab297150, Zm00036ab333600, Zm00036ab360180
